# RNA polymerase - Mycolicibacterium thermoresistibile
KEGG pathway mthn03020
Organism: Mycolicibacterium thermoresistibile (Prokaryotes > Bacteria > Actinomycetota > Mycolicibacterium)
The steps and any description are KEGG's general ones. This genome's genes are matched to them by orthology.
Class: Genetic Information Processing > Transcription

[Genes]
  rpoB (4412656_00876): DNA-directed RNA polymerase subunit beta [K03043; EC 2.7.7.6]
  rpoC (4412656_00877): DNA-directed RNA polymerase subunit beta' [K03046; EC 2.7.7.6]
  rpoA (4412656_01001): DNA-directed RNA polymerase subunit alpha [K03040; EC 2.7.7.6]
  4412656_02573: DNA-directed RNA polymerase subunit omega [K03060; EC 2.7.7.6]
